Organism: Petunia axillaris
Source: MapMan bin assignment (PLAZA 5.0)

Genes assigned to this bin (2):
- Peaxi162Scf00003g04511
- Peaxi162Scf01517g00143

MapMan bin: RNA biosynthesis > DNA-dependent RNA polymerase (Pol) complexes > Pol III catalytic components > subunit 2
Identifier: 15.1.3.2
Parent bin: RNA biosynthesis > DNA-dependent RNA polymerase (Pol) complexes > Pol III catalytic components
